Glycolysis in BD1-7 clade bacterium

Class: Carbohydrate degradation. Proteins placed by automatic annotation (unreviewed entries).

Sub-pathway: D-glyceraldehyde 3-phosphate and glycerone phosphate from D-glucose
Step 2 of 4: glucose-6-phosphate isomerase (EC 5.3.1.9). Genes: pgi (OPDIPICF_04386, A0A5S9PCY4)
  alpha-D-glucose 6-phosphate = beta-D-fructose 6-phosphate [RHEA:11816]
Step 3 of 4: diphosphate--fructose-6-phosphate 1-phosphotransferase (EC 2.7.1.90). Genes: pfp (OPDIPICF_03055, A0A5S9QW84)
  beta-D-fructose 6-phosphate + diphosphate = beta-D-fructose 1,6-bisphosphate + phosphate + H(+) [RHEA:13613]
Step 4 of 4: fructose-bisphosphate aldolase (EC 4.1.2.13). Genes: fbaA (OPDIPICF_01754, A0A5S9MV17)
  beta-D-fructose 1,6-bisphosphate = D-glyceraldehyde 3-phosphate + dihydroxyacetone phosphate [RHEA:14729]

Sub-pathway: D-glyceraldehyde 3-phosphate from glycerone phosphate
Step 1 of 1: triose-phosphate isomerase (EC 5.3.1.1). Genes: tpiA (OPDIPICF_00219, A0A5S9MYC5)
  D-glyceraldehyde 3-phosphate = dihydroxyacetone phosphate [RHEA:18585]

Sub-pathway: pyruvate from D-glyceraldehyde 3-phosphate
Step 2 of 5: phosphoglycerate kinase (EC 2.7.2.3). Genes: pgk (OPDIPICF_01755, A0A5S9QDT7)
  (2R)-3-phosphoglycerate + ATP = (2R)-3-phospho-glyceroyl phosphate + ADP [RHEA:14801]
Step 3 of 5: phosphoglycerate mutase (2,3-diphosphoglycerate-dependent) (EC 5.4.2.11); phosphoglycerate mutase (2,3-diphosphoglycerate-independent) (EC 5.4.2.12). Genes: gpmI (OPDIPICF_00381, A0A5S9MXH2)
  (2R)-2-phosphoglycerate = (2R)-3-phosphoglycerate [RHEA:15901]
Step 4 of 5: phosphopyruvate hydratase (EC 4.2.1.11). Genes: eno (OPDIPICF_04270, A0A5S9P719)
  (2R)-2-phosphoglycerate = phosphoenolpyruvate + H2O [RHEA:10164]
Step 5 of 5: pyruvate kinase (EC 2.7.1.40). Genes: pyk_1 (OPDIPICF_02605, A0A5S9QUE6)
  pyruvate + ATP = phosphoenolpyruvate + ADP + H(+) [RHEA:18157]
